# RNA processing > RNA decay > deadenylation-dependent mechanism > mRNA deadenylation

Organism: Arabidopsis thaliana
Source: MapMan bin assignment (Mercator4 X4, Ensembl Plants 39)

RNA processing > RNA decay > deadenylation-dependent mechanism > mRNA deadenylation > PARN poly(A)-specific ribonuclease (1):
- AHG2 (Polynucleotidyl transferase, ribonuclease H-like superfamily protein)

RNA processing > RNA decay > deadenylation-dependent mechanism > mRNA deadenylation > CCR4-NOT complex (8):
- AT1G02080 (transcription regulator)
- AT1G07705 (NOT2 / NOT3 / NOT5 family)
- AT2G28540 (RNA binding (RRM/RBD/RNP motifs) family protein)
- AT3G45630 (RNA binding (RRM/RBD/RNP motifs) family protein)
- AT3G58580 (DNAse I-like superfamily protein)
- AT5G18230 (transcription regulator NOT2/NOT3/NOT5 family protein)
- AT5G60170 (RNA binding (RRM/RBD/RNP motifs) family protein)
- VIP2 (VIRE2 interacting protein 2)

Identifier: 16.8.3.1
Parent bin: RNA processing > RNA decay > deadenylation-dependent mechanism
Child terms with annotated genes: RNA processing > RNA decay > deadenylation-dependent mechanism > mRNA deadenylation > PARN poly(A)-specific ribonuclease (1); RNA processing > RNA decay > deadenylation-dependent mechanism > mRNA deadenylation > CCR4-NOT complex (8)
